Selenocysteinyl-tRNA(Sec) biosynthesis in Methanoculleus thermophilus

Class: Aminoacyl-tRNA biosynthesis. Proteins placed by automatic annotation (unreviewed entries).

Sub-pathway: L-seryl-tRNA(Sec) from L-serine and tRNA(Sec)
Step 1 of 1: serine--tRNA ligase (EC 6.1.1.11). Genes: serS (SAMN04488571_102166, A0A1G8Y1G3)
  tRNA(Ser) + L-serine + ATP = L-seryl-tRNA(Ser) + AMP + diphosphate + H(+) [RHEA:12292]
  tRNA(Sec) + L-serine + ATP = L-seryl-tRNA(Sec) + AMP + diphosphate + H(+) [RHEA:42580]
